# MAPK signaling pathway - Caretta caretta (Loggerhead turtle)
KEGG pathway ccay04010
Organism: Caretta caretta (Loggerhead turtle) (Eukaryotes > Animals > Reptiles > Testudines)
Genes are placed on KEGG's reference pathway by orthology. The organism may not use every step.
Class: Environmental Information Processing > Signal transduction

Interactions and regulation (reference wiring, genes placed by orthology)
* 3',5'-Cyclic AMP activates RAPGEF2 and PRKACB group (PRKACB, 125627801 [PKA], 125627827 [PKA], 125627830 [PKA], 125627831 [PKA]).
* RAPGEF2 activates HRAS group (HRAS, KRAS, NRAS, RRAS, RRAS2, MRAS, 125628281 [KRAS]).
* HRAS group activates BRAF, RAF1 and ARAF.
* HRAS group is linked to MAP3K1 (relation type not given).
* ARAF activates MAP2K1 and MAP2K2 by phosphorylation.
* MAP2K2 phosphorylates MAPK1/MAPK3.
* MAPK1/MAPK3 binds LAMTOR3.
* MAPK1/MAPK3 phosphorylates MAPT, STMN1, PLA2G4B group (PLA2G4B, PLA2G4F, PLA2G4A, 125622500 [PLA2G4], 125622603 [PLA2G4], 125629477 [PLA2G4], 125638443 [PLA2G4], 125638717 [PLA2G4], 125638718 [PLA2G4], 125638794 [PLA2G4], 125638809 [PLA2G4], 125639120 [PLA2G4]), MKNK2/MKNK1, RPS6KA1 group (RPS6KA1, RPS6KA2, RPS6KA3, RPS6KA6), ELK1, ELK4 and the complex of MYC + MAX.
* LAMTOR3 binds MAP2K1 and MAP2K2.
* MAP2K1 phosphorylates MAPK1/MAPK3.
* RPS6KA1 group phosphorylates ATF4.
* MKNK2/MKNK1 phosphorylates ATF4.
* RAF1 phosphorylates MAP2K1 and MAP2K2.
* BRAF phosphorylates MAP2K1 and MAP2K2.
* MAP3K1 phosphorylates CHUK/IKBKB/IKBKG, MAP2K4, MAP2K1 and MAP2K2.
* CHUK/IKBKB/IKBKG acts indirectly on NFKB1 group (NFKB1, NFKB2, RELA, RELB).
* MAP2K4 binds MAPK8IP3, CRKL/CRK/125638297 [CRK], FLNA and ARRB2/ARRB1.
* MAP2K4 phosphorylates MAPK10/MAPK8/MAPK9.
* MAPK8IP3 binds MAP3K1.
* MAPK10/MAPK8/MAPK9 binds MAPK8IP3 and CRKL/CRK/125638297 [CRK].
* MAPK10/MAPK8/MAPK9 phosphorylates JUN/FOS, JUND, ELK1 and TP53.
* MAPK10/MAPK8/MAPK9 inhibits NFATC1 and NFATC3 by phosphorylation.
* PRKACB group phosphorylates RAP1A/RAP1B.
* RAP1A/RAP1B activates BRAF.
* Diacylglycerol activates PRKCA/PRKCB/PRKCG and PRKACB group.
* PRKCA/PRKCB/PRKCG phosphorylates HRAS group and RAF1.
* CACNA1A group (CACNA1A, CACNA1B, CACNA1C, CACNA1D, CACNA1E, CACNA1G, CACNA1H, CACNA1I, CACNA1S, CACNA2D1, CACNA2D2, CACNA2D3, CACNA2D4, CACNB1, CACNB2, CACNB3, CACNB4, CACNG1, CACNG2, CACNG3, CACNG4, CACNG5, CACNG6, CACNG7, CACNG8, 125628302 [CACNA1F]) is linked to RASGRF1/RASGRF2 and RASGRP1 group (RASGRP1, RASGRP2, RASGRP3, RASGRP4) via Calcium cation.
* RASGRP1 group activates HRAS group.
* RASGRF1/RASGRF2 activates HRAS group.
* EGF group (EGF, TGFA, EREG, AREG, FGF1, FGF2, FGF17, FGF22, FGF6, FGF9, FGF5, FGF20, FGF10, FGF3, FGF4, FGF8, FGF18, FGF16, FGF7, FGF19, FGF21, FGF23, NGF, BDNF, NTF3, NTF4, INS, IGF1, IGF2, PDGFA, PDGFB, PDGFD, PDGFC, CSF1, KITLG, FLT3LG, VEGFA, PGF, VEGFC, VEGFD, HGF, ANGPT1, ANGPT2, ANGPT4, EFNA3, EFNA4, EFNA1, EFNA2, EFNA5, GDNF, NRTN, PSPN, 125636060 [FGF], 125629104 [PGF], 125624643 [ANGPT2]) activates EGFR group (EGFR, ERBB2, ERBB3, ERBB4, FGFR1, FGFR2, FGFR3, FGFR4, NGFR, NTRK1, NTRK2, INSR, IGF1R, PDGFRA, PDGFRB, CSF1R, KIT, FLT3, FLT1, FLT4, KDR, MET, TEK, EPHA2, RET, 125631130 [NGFR], 125642670 [FLT1]).
* GNA12/GNG14 activates RASA2.
* RASA2 inhibits HRAS group.
* SOS1/SOS2 binds GRB2.
* SOS1/SOS2 activates HRAS group.
* GRB2 binds EGFR group.
* NF1 inhibits HRAS group.
* RASA1 inhibits HRAS group.
* PTPRR group (PTPRR, PTPN5, PTPN7, DUSP3) inhibits MAPK1/MAPK3 by dephosphorylation.
* DUSP1 group (DUSP1, DUSP16, DUSP2, DUSP4, DUSP8, DUSP7, DUSP5, DUSP6, DUSP9, DUSP10, 125639764 [DUSP10]) inhibits MAPK1/MAPK3 by dephosphorylation.
* HSPA8/125624880 [HSPA1_6_8]/125626019 [HSPA1_6_8] inhibits MAPK10/MAPK8/MAPK9.
* PPP3CC group (PPP3CC, PPP3CA, PPP3CB, PPP3R1) dephosphorylates NFATC1 and NFATC3.
* The complex of SRF + ELK4 + ELK1 induces expression of FOS.
* SRF binds ELK1 and ELK4.
* RAC1 group (RAC1, CDC42, RAC2, RAC3) activates MAP3K1 and PAK1/PAK2.
* PAK1/PAK2 phosphorylates MAP3K2/MAP3K3/125631186 [MAP3K3].
* MAP4K4/NRK phosphorylates MAP3K1.
* MAP4K3 phosphorylates MAP3K1.
* MAP3K9/MAP3K10/MAP3K21 phosphorylates MAP2K7.
* MAP2K7 binds MAPK8IP3.
* MAP2K7 phosphorylates MAPK10/MAPK8/MAPK9.
* MAP3K8 phosphorylates MAP3K14, CHUK/IKBKB/IKBKG, MAP2K1 and MAP2K2.
* MAP3K14 acts indirectly on NFKB1 group.
* MAP3K14 phosphorylates CHUK/IKBKB/IKBKG.
* PPM1N/PPM1A inhibits MAP2K3, MAP2K6, MAP2K7 and MAP2K4 by dephosphorylation.
* MAP2K6 phosphorylates MAPK14 group (MAPK14, MAPK13, MAPK11, 125630653 [P38]).
* MAPK14 group phosphorylates ATF2, ELK1, TP53, ELK4, DDIT3, MAX, MEF2C, MAPKAPK5, MAPKAPK2/MAPKAPK3, RPS6KA5/RPS6KA4 and CDC25B.
* RPS6KA5/RPS6KA4 phosphorylates ATF4.
* MAPKAPK2/MAPKAPK3 phosphorylates HSPB1 and ATF4.
* MAPKAPK5 phosphorylates HSPB1.
* MAP2K3 phosphorylates MAPK14 group.
* MAPK8IP1 binds MAPK10/MAPK8/MAPK9, MAP2K7, MAP3K11 and MAP4K1.
* MAP4K1 phosphorylates MAP3K11.
* MAP3K11 binds MAPK8IP3.
* MAP3K11 phosphorylates MAP2K7.
* DUSP16 group (DUSP16, DUSP2, DUSP4, DUSP8, DUSP7, DUSP5, DUSP9, DUSP10, 125639764 [DUSP10]) inhibits MAPK10/MAPK8/MAPK9 and MAPK14 group by dephosphorylation.
* MECOM inhibits MAPK10/MAPK8/MAPK9.
* TNF/125621277 [TNF] activates TNFRSF1A.
* TNFRSF1A is linked to TRADD (relation type not given).
* TRADD activates TRAF2.
* TRADD indirectly activates CASP3.
* CASP3 activates STK4/STK3, PAK1/PAK2 and MAP3K1.
* TRAF2 activates MAP4K2, MAP3K5, MAP3K1 and TAB1.
* TAB1 activates MAP3K7.
* MAP3K7 phosphorylates MAP3K14, CHUK/IKBKB/IKBKG, MAP2K3, MAP2K6 and NLK/125629137 [NLK]/125638672 [NLK].
* MAP3K5 phosphorylates MAP2K3 and MAP2K6.
* 125626342 [IL1B] activates IL1RAP.
* IL1RAP activates MYD88.
* MYD88 activates IRAK1/IRAK4.
* IRAK1/IRAK4 indirectly activates TRAF6.
* TRAF6 binds TAB1.
* FASLG activates FAS.
* FAS activates DAXX.
* DAXX activates MAP3K5.
* TGFB1/TGFB2/TGFB3 activates TGFBR2/TGFBR1/125645204 [TGFBR2].
* TGFBR2/TGFBR1/125645204 [TGFBR2] activates DAXX.
* Lipopolysaccharide activates CD14.
* CD14 acts indirectly on TAB1.
* MAP3K12/MAP3K13 phosphorylates MAP2K7.
* MAP3K20 phosphorylates MAP2K7.
* MAP3K6 phosphorylates MAP2K3 and MAP2K6.
* AKT2/AKT3/AKT1 inhibits MAP3K5 and MAP2K4 by phosphorylation.
* PTPRR group inhibits MAPK10/MAPK8/MAPK9 and MAPK14 group by dephosphorylation.
* GADD45B/GADD45G/GADD45A activates MAP3K4.
* MAP3K4 activates MAP2K3 and MAP2K6 by phosphorylation.
* TAB2 binds TRAF6.
* TAB2 activates MAP3K7.
* ECSIT binds TRAF6.
* TAOK3/TAOK1/TAOK2 activates MAP2K3 and MAP2K6 by phosphorylation.
* PPM1B inhibits MAP3K7 by dephosphorylation.
* PPP5C inhibits MAP3K5 by dephosphorylation.
* MAP2K5 phosphorylates MAPK7.
* MAPK7 phosphorylates NR4A1.

Genes
* CASP3 (125635802): caspase-3 [K02187; EC 3.4.22.56]
* DAXX (125621014): death-associated protein 6 [K02308]
* NFKB1 (125635313): nuclear factor NF-kappa-B p105 subunit isoform X1 [K02580]
* NGF (125625211): nerve growth factor, beta [K02582]
* NGFR (125626840): tumor necrosis factor receptor superfamily member 16 [K02583]
* 125631130: tumor necrosis factor receptor superfamily member 16 [K02583]
* PRKCA (125621080): protein kinase C alpha type [K02677; EC 2.7.11.13]
* HRAS (125637699): GTPase HRas [K02833]
* SOS1 (125633300): son of sevenless homolog 1 isoform X1 [K03099]
* SOS2 (125637809): son of sevenless homolog 2 isoform X1 [K03099]
* TNF (125621230): tumor necrosis factor superfamily, member 2 [K03156]
* 125621277: tumor necrosis factor superfamily, member 2 [K03156]
* TNFRSF1A (125621893): tumor necrosis factor receptor superfamily member 1A isoform X1 [K03158]
* TRADD (125645273): tumor necrosis factor receptor type 1-associated DEATH domain protein [K03171]
* TRAF2 (125623442): TNF receptor-associated factor 2 isoform X1 [K03173; EC 2.3.2.27]
* TRAF6 (125637892): TNF receptor-associated factor 6 isoform X1 [K03175; EC 2.3.2.27]
* NTRK1 (125625777): high affinity nerve growth factor receptor [K03176; EC 2.7.10.1]
* 125624880: heat shock 70 kDa protein 1A-like [K03283]
* HSPA8 (125625506): heat shock cognate 71 kDa protein [K03283]
* 125626019: heat shock 70 kDa protein 1A-like [K03283]
* CACNA1A (125627419): LOW QUALITY PROTEIN: voltage-dependent P/Q-type calcium channel subunit alpha-1A [K04344]
* 125627801: LOW QUALITY PROTEIN: cAMP-dependent protein kinase catalytic subunit gamma-like [K04345; EC 2.7.11.11]
* 125627827: cAMP-dependent protein kinase catalytic subunit alpha-like isoform X1 [K04345; EC 2.7.11.11]
* 125627830: cAMP-dependent protein kinase catalytic subunit alpha-like [K04345; EC 2.7.11.11]
* 125627831: cAMP-dependent protein kinase catalytic subunit alpha-like isoform X1 [K04345; EC 2.7.11.11]
* PRKACB (125641242): cAMP-dependent protein kinase catalytic subunit beta isoform X1 [K04345; EC 2.7.11.11]
* GNA12 (125643747): guanine nucleotide-binding protein subunit alpha-12 [K04346]
* GNG14 (125627779): putative guanine nucleotide-binding protein G(I)/G(S)/G(O) subunit gamma-14 [K04347]
* PPP3CC (125626346): serine/threonine-protein phosphatase 2B catalytic subunit gamma isoform isoform X1 [K04348; EC 3.1.3.16]
* PPP3CA (125635376): protein phosphatase 3 catalytic subunit alpha isoform X1 [K04348; EC 3.1.3.16]
* PPP3CB (125640009): serine/threonine-protein phosphatase 2B catalytic subunit beta isoform isoform X1 [K04348; EC 3.1.3.16]
* RASGRF1 (125643387): Ras-specific guanine nucleotide-releasing factor 1 [K04349]
* RASGRP1 (125639185): RAS guanyl-releasing protein 1 [K04350]
* RASA1 (125637465): Ras GTPase-activating protein 1 [K04352]
* RAP1A (125625088): ras-related protein Rap-1A isoform X1 [K04353]
* BDNF (125638872): brain-derived neurotrophic factor [K04355]
* NTF3 (125623874): neurotrophin 3 [K04356]
* EGF (125635272): epidermal growth factor [K04357]
* FGF17 (125626259): fibroblast growth factor [K04358]
* FGF22 (125627136): fibroblast growth factor [K04358]
* FGF6 (125630317): fibroblast growth factor [K04358]
* FGF9 (125634637): fibroblast growth factor [K04358]
* FGF5 (125635772): fibroblast growth factor [K04358]
* FGF20 (125635875): fibroblast growth factor [K04358]
* 125636060: fibroblast growth factor [K04358]
* FGF10 (125637199): fibroblast growth factor [K04358]
* FGF3 (125638330): fibroblast growth factor [K04358]
* FGF4 (125638417): fibroblast growth factor [K04358]
* FGF8 (125640403): fibroblast growth factor [K04358]
* FGF18 (125641754): fibroblast growth factor [K04358]
* FGF16 (125642543): fibroblast growth factor [K04358]
* FGF7 (125643279): fibroblast growth factor [K04358]
* PDGFA (125643930): platelet-derived growth factor subunit A [K04359]
* NTRK2 (125637459): BDNF/NT-3 growth factors receptor isoform X1 [K04360; EC 2.7.10.1]
* EGFR (125631817): epidermal growth factor receptor isoform X1 [K04361; EC 2.7.10.1]
* FGFR1 (125626448): LOW QUALITY PROTEIN: fibroblast growth factor receptor 1 [K04362; EC 2.7.10.1]
* PDGFRA (125635912): platelet-derived growth factor receptor alpha [K04363; EC 2.7.10.1]
* GRB2 (125621222): growth factor receptor-bound protein 2 [K04364]
* BRAF (125626994): serine/threonine-protein kinase B-raf isoform X1 [K04365; EC 2.7.11.1]
* RAF1 (125640538): RAF proto-oncogene serine/threonine-protein kinase isoform X1 [K04366; EC 2.7.11.1]
* MAP2K1 (125644013): dual specificity mitogen-activated protein kinase kinase 1 isoform X1 [K04368; EC 2.7.12.2]
* MAP2K2 (125627064): dual specificity mitogen-activated protein kinase kinase 2 [K04369; EC 2.7.12.2]
* LAMTOR3 (125635226): ragulator complex protein LAMTOR3 [K04370]
* MAPK1 (125623233): mitogen-activated protein kinase 1 isoform X1 [K04371; EC 2.7.11.24]
* MAPK3 (125638210): mitogen-activated protein kinase 3 [K04371; EC 2.7.11.24]
* MKNK2 (125626986): MAP kinase-interacting serine/threonine-protein kinase 2 isoform X1 [K04372; EC 2.7.11.1]
* MKNK1 (125641961): MAP kinase-interacting serine/threonine-protein kinase 1 isoform X1 [K04372; EC 2.7.11.1]
* RPS6KA1 (125624736): ribosomal protein S6 kinase alpha-1 isoform X1 [K04373; EC 2.7.11.1]
* RPS6KA2 (125633965): ribosomal protein S6 kinase alpha-2 isoform X1 [K04373; EC 2.7.11.1]
* RPS6KA3 (125642049): ribosomal protein S6 kinase alpha-3 isoform X1 [K04373; EC 2.7.11.1]
* RPS6KA6 (125642394): ribosomal protein S6 kinase alpha-6 isoform X1 [K04373; EC 2.7.11.1]
* ATF4 (125629188): cyclic AMP-dependent transcription factor ATF-4 [K04374]
* ELK1 (125628416): ETS domain-containing protein Elk-1 isoform X1 [K04375]
* ELK4 (125624955): ETS domain-containing protein Elk-4 [K04376]
* MYC (125632839): myc proto-oncogene protein isoform X1 [K04377]
* SRF (125633294): serum response factor isoform X1 [K04378]
* FOS (125638512): protein c-Fos [K04379]
* MAPT (125626746): microtubule-associated protein tau [K04380]
* STMN1 (125624773): stathmin 1 [K04381]
* TGFBR2 (125631639): TGF-beta receptor type-2 isoform X1 [K04388; EC 2.7.11.30]
* 125645204: LOW QUALITY PROTEIN: TGF-beta receptor type-2-like [K04388; EC 2.7.11.30]
* FASLG (125641749): tumor necrosis factor ligand superfamily member 6 [K04389]
* FAS (125639641): tumor necrosis factor receptor superfamily member 6 [K04390]
* CD14 (125640955): toll-like receptor 2 [K04391]
* RAC1 (125643452): ras-related C3 botulinum toxin substrate 1 [K04392]
* CDC42 (125624339): cell division control protein 42 homolog isoform X1 [K04393]
* GADD45B (125627123): growth arrest and DNA damage-inducible protein GADD45 beta [K04402]
* GADD45G (125637066): growth arrest and DNA damage-inducible protein GADD45 gamma [K04402]
* GADD45A (125641559): growth arrest and DNA damage-inducible protein GADD45 alpha isoform X1 [K04402]
* TAB1 (125629155): TAK1-binding protein 1 [K04403]
* TAB2 (125634062): TAK1-binding protein 2 [K04404]
* ECSIT (125627586): evolutionarily conserved signaling intermediate in Toll pathway [K04405]
* MAP4K3 (125633301): mitogen-activated protein kinase kinase kinase kinase 3 isoform X1 [K04406; EC 2.7.11.1]
* MAP4K4 (125639850): mitogen-activated protein kinase kinase kinase kinase 4 isoform X1 [K04407; EC 2.7.11.1]
* NRK (125643164): nik-related protein kinase [K04407; EC 2.7.11.1]
* MAP4K1 (125628476): LOW QUALITY PROTEIN: mitogen-activated protein kinase kinase kinase kinase 1 [K04408; EC 2.7.11.1]
* PAK1 (125632317): serine/threonine-protein kinase PAK 1 [K04409; EC 2.7.11.1]
* PAK2 (125642532): serine/threonine-protein kinase PAK 2 isoform X1 [K04410; EC 2.7.11.1]
* STK4 (125622083): serine/threonine kinase 4 [K04411]
* STK3 (125632709): serine/threonine kinase 3 [K04412]
* MAP4K2 (125640568): mitogen-activated protein kinase kinase kinase kinase 2 isoform X1 [K04414; EC 2.7.11.1]
* MAP3K8 (125631303): mitogen-activated protein kinase kinase kinase 8 isoform X1 [K04415; EC 2.7.11.25]
* MAP3K1 (125636790): mitogen-activated protein kinase kinase kinase 1 [K04416; EC 2.7.11.25]
* MAP3K9 (125637670): mitogen-activated protein kinase kinase kinase 9 isoform X1 [K04417; EC 2.7.11.25]
* MAP3K10 (125628105): LOW QUALITY PROTEIN: mitogen-activated protein kinase kinase kinase 10 [K04418; EC 2.7.11.25]
* MAP3K11 (125640179): mitogen-activated protein kinase kinase kinase 11 [K04419; EC 2.7.11.25]
* MAP3K2 (125644755): mitogen-activated protein kinase kinase kinase 2 [K04420; EC 2.7.11.25]
* MAP3K3 (125626662): mitogen-activated protein kinase kinase kinase 3 isoform X1 [K04421; EC 2.7.11.25]
* 125631186: mitogen-activated protein kinase kinase kinase 3-like isoform X1 [K04421; EC 2.7.11.25]
* MAP3K13 (125642407): mitogen-activated protein kinase kinase kinase 13 isoform X1 [K04422; EC 2.7.11.25]
* MAP3K12 (125627597): mitogen-activated protein kinase kinase kinase 12 isoform X1 [K04423; EC 2.7.11.25]
* MAP3K20 (125644911): mitogen-activated protein kinase kinase kinase 20 isoform X1 [K04424; EC 2.7.11.25]
* MAP3K6 (125624753): LOW QUALITY PROTEIN: mitogen-activated protein kinase kinase kinase 6 [K04425; EC 2.7.11.25]
* MAP3K5 (125634135): mitogen-activated protein kinase kinase kinase 5 isoform X1 [K04426; EC 2.7.11.25]
* MAP3K7 (125634374): mitogen-activated protein kinase kinase kinase 7 isoform X1 [K04427; EC 2.7.11.25]
* MAP3K4 (125633990): mitogen-activated protein kinase kinase kinase 4 isoform X1 [K04428; EC 2.7.11.25]
* TAOK3 (125622696): serine/threonine-protein kinase TAO3 isoform X1 [K04429; EC 2.7.11.1]
* TAOK1 (125623829): serine/threonine-protein kinase TAO1 [K04429; EC 2.7.11.1]
* TAOK2 (125638047): serine/threonine-protein kinase TAO2 isoform X1 [K04429; EC 2.7.11.1]
* MAP2K4 (125620985): dual specificity mitogen-activated protein kinase kinase 4 isoform X1 [K04430; EC 2.7.12.2]
* MAP2K7 (125627826): dual specificity mitogen-activated protein kinase kinase 7 isoform X1 [K04431; EC 2.7.12.2]
* MAP2K3 (125643689): dual specificity mitogen-activated protein kinase kinase 3 isoform X1 [K04432; EC 2.7.12.2]
* MAP2K6 (125621197): dual specificity mitogen-activated protein kinase kinase 6 isoform X1 [K04433; EC 2.7.12.2]
* MAPK8IP1 (125639036): mitogen-activated protein kinase 8 interacting protein 1 [K04434]
* MAPK8IP3 (125644146): mitogen-activated protein kinase 8 interacting protein 3 [K04436]
* FLNA (125628032): LOW QUALITY PROTEIN: filamin-A [K04437]
* CRKL (125623040): C-crk adapter molecule crk [K04438]
* CRK (125623828): C-crk adapter molecule crk [K04438]
* 125638297: C-crk adapter molecule crk [K04438]
* ARRB2 (125628740): beta-arrestin [K04439]
* ARRB1 (125631677): beta-arrestin [K04439]
* MAPK10 (125635834): mitogen-activated protein kinase 10 isoform X1 [K04440; EC 2.7.11.24]
* MAPK8 (125640528): mitogen-activated protein kinase 8 isoform X1 [K04440; EC 2.7.11.24]
* MAPK9 (125640964): mitogen-activated protein kinase 9 isoform X1 [K04440; EC 2.7.11.24]
* MAPK14 (125625009): mitogen-activated protein kinase 14 isoform X1 [K04441; EC 2.7.11.24]
* MAPK13 (125625183): mitogen-activated protein kinase 13 [K04441; EC 2.7.11.24]
* 125630653: mitogen-activated protein kinase 12-like [K04441; EC 2.7.11.24]
* MAPK11 (125630656): mitogen-activated protein kinase 11 isoform X1 [K04441; EC 2.7.11.24]
* MAPKAPK5 (125622869): MAP kinase-activated protein kinase 5 isoform X1 [K04442; EC 2.7.11.1]
* MAPKAPK2 (125625189): MAP kinase-activated protein kinase 2 isoform X1 [K04443; EC 2.7.11.1]
* MAPKAPK3 (125640058): MAP kinase-activated protein kinase 3 isoform X1 [K04444; EC 2.7.11.1]
* RPS6KA5 (125637744): ribosomal protein S6 kinase alpha-5 isoform X1 [K04445; EC 2.7.11.1]
* NFATC1 (125632217): nuclear factor of activated T-cells, cytoplasmic 1 isoform X1 [K04446]
* JUN (125641435): transcription factor Jun [K04448]
* JUND (125626959): transcription factor JunD [K04449]
* ATF2 (125645235): cyclic AMP-dependent transcription factor ATF-2 isoform X1 [K04450]
* TP53 (125628652): cellular tumor antigen p53 [K04451]
* DDIT3 (125627756): DNA damage-inducible transcript 3 protein isoform X1 [K04452]
* MAX (125639151): protein max isoform X1 [K04453]
* MEF2C (125637222): myocyte-specific enhancer factor 2C isoform X1 [K04454]
* HSPB1 (125624119): heat shock protein beta-1 [K04455]
* AKT2 (125628110): RAC-beta serine/threonine-protein kinase isoform X1 [K04456; EC 2.7.11.1]
* AKT3 (125633846): RAC-gamma serine/threonine-protein kinase isoform X1 [K04456; EC 2.7.11.1]
* AKT1 (125638191): RAC-alpha serine/threonine-protein kinase isoform X1 [K04456; EC 2.7.11.1]
* PPM1N (125629089): probable protein phosphatase 1N [K04457; EC 3.1.3.16]
* PPM1A (125638303): protein phosphatase 1A isoform X1 [K04457; EC 3.1.3.16]
* PTPRR (125630188): receptor-type tyrosine-protein phosphatase R isoform X1 [K04458; EC 3.1.3.48]
* DUSP16 (125624046): dual specificity protein phosphatase 16 [K04459; EC 3.1.3.16, 3.1.3.48]
* DUSP2 (125626436): dual specificity protein phosphatase 2 [K04459; EC 3.1.3.16, 3.1.3.48]
* DUSP4 (125635304): dual specificity protein phosphatase 4 [K04459; EC 3.1.3.16, 3.1.3.48]
* DUSP8 (125638591): dual specificity protein phosphatase 8 isoform X1 [K04459; EC 3.1.3.16, 3.1.3.48]
* DUSP7 (125640017): dual specificity protein phosphatase 7 [K04459; EC 3.1.3.16, 3.1.3.48]
* DUSP5 (125640280): dual specificity protein phosphatase 5 [K04459; EC 3.1.3.16, 3.1.3.48]
* PPP5C (125628189): serine/threonine-protein phosphatase 5 isoform X1 [K04460; EC 3.1.3.16]
* PPM1B (125633561): protein phosphatase 1B isoform X1 [K04461; EC 3.1.3.16]
* MECOM (125642792): histone-lysine N-methyltransferase MECOM isoform X1 [K04462; EC 2.1.1.367]
* MAP2K5 (125643362): dual specificity mitogen-activated protein kinase kinase 5 isoform X1 [K04463; EC 2.7.12.2]
* MAPK7 (125639095): LOW QUALITY PROTEIN: mitogen-activated protein kinase 7 [K04464; EC 2.7.11.24]
* NR4A1 (125627443): nuclear receptor subfamily 4 group A member 1 [K04465]
* MAP3K14 (125626604): mitogen-activated protein kinase kinase kinase 14 [K04466; EC 2.7.11.25]
* CHUK (125640184): inhibitor of nuclear factor kappa-B kinase subunit alpha [K04467; EC 2.7.11.10]
* NLK (125623846): serine/threonine-protein kinase NLK isoform X1 [K04468; EC 2.7.11.24]
* 125629137: serine/threonine-protein kinase NLK2-like [K04468; EC 2.7.11.24]
* 125638672: serine/threonine-protein kinase NLK2-like [K04468; EC 2.7.11.24]
* NFKB2 (125639561): nuclear factor NF-kappa-B p100 subunit isoform X1 [K04469]
* 125626342: interleukin-1 beta-like isoform X1 [K04519]
* INS (125638588): insulin [K04526]
* INSR (125627278): insulin receptor isoform X1 [K04527; EC 2.7.10.1]
* TGFBR1 (125631915): TGF-beta receptor type-1 isoform X1 [K04674; EC 2.7.11.30]
* IL1RAP (125642471): interleukin 1 receptor accessory protein [K04723]
* MYD88 (125631189): myeloid differentiation primary response protein MyD88 [K04729]
* IRAK1 (125628318): interleukin-1 receptor-associated kinase 1 isoform X1 [K04730; EC 2.7.11.1]
* IRAK4 (125630290): interleukin-1 receptor-associated kinase 4 isoform X1 [K04733; EC 2.7.11.1]
* RELA (125639301): transcription factor p65 isoform X1 [K04735]
* CACNA1B (125623399): voltage-dependent N-type calcium channel subunit alpha-1B isoform X1 [K04849]
* CACNA1C (125625969): voltage-dependent L-type calcium channel subunit alpha-1C [K04850]
* CACNA1D (125639955): voltage-dependent L-type calcium channel subunit alpha-1D isoform X1 [K04851]
* CACNA1E (125640976): voltage-dependent R-type calcium channel subunit alpha-1E isoform X1 [K04852]
* 125628302: voltage-dependent L-type calcium channel subunit alpha-1F-like [K04853]
* CACNA1G (125621220): voltage-dependent T-type calcium channel subunit alpha-1G isoform X1 [K04854]
* CACNA1H (125643592): voltage-dependent T-type calcium channel subunit alpha-1H isoform X1 [K04855]
* CACNA1I (125629214): voltage-dependent T-type calcium channel subunit alpha-1I isoform X1 [K04856]
* CACNA1S (125625164): voltage-dependent L-type calcium channel subunit alpha-1S [K04857]
* CACNA2D1 (125630484): voltage-dependent calcium channel subunit alpha-2/delta-1 isoform X1 [K04858]
* CACNA2D2 (125639550): voltage-dependent calcium channel subunit alpha-2/delta-2 isoform X1 [K04859]
* CACNA2D3 (125639617): voltage-dependent calcium channel subunit alpha-2/delta-3 isoform X1 [K04860]
* CACNA2D4 (125634188): voltage-dependent calcium channel subunit alpha-2/delta-4 [K04861]
* CACNB1 (125626912): LOW QUALITY PROTEIN: voltage-dependent L-type calcium channel subunit beta-1 [K04862]
* CACNB2 (125631376): voltage-dependent L-type calcium channel subunit beta-2 isoform X1 [K04863]
* CACNB3 (125627444): voltage-dependent L-type calcium channel subunit beta-3 isoform X1 [K04864]
* CACNB4 (125644948): voltage-dependent L-type calcium channel subunit beta-4 isoform X1 [K04865]
* CACNG1 (125621754): voltage-dependent calcium channel gamma-1 subunit [K04866]
* CACNG2 (125628352): voltage-dependent calcium channel gamma-2 subunit isoform X1 [K04867]
* CACNG3 (125644009): LOW QUALITY PROTEIN: voltage-dependent calcium channel gamma-3 subunit [K04868]
* CACNG4 (125621303): voltage-dependent calcium channel gamma-4 subunit [K04869]
* CACNG5 (125621383): voltage-dependent calcium channel gamma-5 subunit [K04870]
* CACNG6 (125627906): voltage-dependent calcium channel gamma-6 subunit [K04871]
* CACNG7 (125627905): voltage-dependent calcium channel gamma-7 subunit [K04872]
* CACNG8 (125627900): voltage-dependent calcium channel gamma-8 subunit [K04873]
* ERBB2 (125626753): receptor tyrosine-protein kinase erbB-2 [K05083; EC 2.7.10.1]
* ERBB3 (125627654): receptor tyrosine-protein kinase erbB-3 [K05084; EC 2.7.10.1]
* ERBB4 (125644718): receptor tyrosine-protein kinase erbB-4 isoform X1 [K05085; EC 2.7.10.1]
* IGF1R (125643327): insulin-like growth factor 1 receptor isoform X1 [K05087; EC 2.7.10.1]
* PDGFRB (125640811): platelet-derived growth factor receptor beta [K05089; EC 2.7.10.1]
* CSF1R (125640812): macrophage colony-stimulating factor 1 receptor isoform X1 [K05090; EC 2.7.10.1]
* KIT (125635913): mast/stem cell growth factor receptor Kit isoform X1 [K05091; EC 2.7.10.1]
* FLT3 (125635127): receptor-type tyrosine-protein kinase FLT3 [K05092; EC 2.7.10.1]
* FGFR2 (125640041): fibroblast growth factor receptor 2 isoform X1 [K05093; EC 2.7.10.1]
* FGFR3 (125636247): fibroblast growth factor receptor 3 isoform X1 [K05094; EC 2.7.10.1]
* FGFR4 (125641258): fibroblast growth factor receptor 4 isoform X1 [K05095; EC 2.7.10.1]
* FLT1 (125635173): vascular endothelial growth factor receptor 1 isoform X1 [K05096; EC 2.7.10.1]
* 125642670: vascular endothelial growth factor receptor kdr-like isoform X1 [K05096; EC 2.7.10.1]
* FLT4 (125640897): vascular endothelial growth factor receptor 3 isoform X1 [K05097; EC 2.7.10.1]
* KDR (125635910): vascular endothelial growth factor receptor 2 isoform X1 [K05098; EC 2.7.10.1]
* MET (125630351): hepatocyte growth factor receptor [K05099; EC 2.7.10.1]
* EPHA2 (125624529): ephrin type-A receptor 2 [K05103; EC 2.7.10.1]
* TEK (125636425): angiopoietin-1 receptor isoform X1 [K05121; EC 2.7.10.1]
* RET (125639370): proto-oncogene tyrosine-protein kinase receptor Ret [K05126; EC 2.7.10.1]
* VEGFA (125633782): vascular endothelial growth factor A isoform X1 [K05448]
* VEGFC (125635734): vascular endothelial growth factor C/D [K05449]
* VEGFD (125641502): vascular endothelial growth factor C/D [K05449]
* PDGFD (125634000): platelet derived growth factor C/D [K05450]
* PDGFC (125635610): platelet derived growth factor C/D [K05450]
* GDNF (125637261): glial cell derived neurotrophic factor [K05452]
* CSF1 (125625171): macrophage colony-stimulating factor 1 [K05453]
* FLT3LG (125627916): fms-related tyrosine kinase 3 ligand [K05454]
* IGF1 (125627421): insulin-like growth factor 1 [K05459]
* HGF (125630483): hepatocyte growth factor [K05460]
* KITLG (125630119): KIT ligand [K05461]
* EFNA3 (125625937): ephrin-A [K05462]
* EFNA4 (125625938): ephrin-A [K05462]
* EFNA1 (125625940): ephrin-A [K05462]
* EFNA2 (125627115): ephrin-A [K05462]
* EFNA5 (125636920): ephrin-A [K05462]
* ANGPT1 (125632755): angiopoietin 1 [K05465]
* 125624643: angiopoietin 2 [K05466]
* ANGPT2 (125634478): angiopoietin 2 [K05466]
* ANGPT4 (125622334): angiopoietin 4 [K05467]
* CDC25B (125635150): M-phase inducer phosphatase 2 [K05866; EC 3.1.3.48]
* PPP3R1 (125633448): calcineurin subunit B type 1 isoform X1 [K06268]
* IKBKB (125626298): inhibitor of nuclear factor kappa-B kinase subunit beta isoform X1 [K07209; EC 2.7.11.10]
* IKBKG (125628486): NF-kappa-B essential modulator isoform X1 [K07210]
* KRAS (125624971): GTPase KRas isoform X1 [K07827]
* 125628281: GTPase HRas-like [K07827]
* NRAS (125625144): GTPase NRas [K07828]
* RRAS (125628495): ras-related protein R-Ras [K07830]
* RRAS2 (125639064): ras-related protein R-Ras2 isoform X1 [K07830]
* MRAS (125644951): ras-related protein M-Ras [K07831]
* RAP1B (125630229): ras-related protein Rap-1b [K07836]
* RAC2 (125628407): ras-related C3 botulinum toxin substrate 2 isoform X1 [K07860]
* RAC3 (125621189): ras-related C3 botulinum toxin substrate 3 [K07861]
* RAPGEF2 (125635628): Rap guanine nucleotide exchange factor 2 [K08018]
* NF1 (125624136): neurofibromin 1 [K08052]
* RASA2 (125643173): Ras GTPase-activating protein 2 [K08053]
* TGFA (125626357): transforming growth factor, alpha [K08774]
* ARAF (125628410): serine/threonine-protein kinase A-Raf [K08845; EC 2.7.11.1]
* RELB (125629112): transcription factor RelB isoform X1 [K09253]
* AREG (125635370): amphiregulin [K09782]
* EREG (125635721): epiregulin [K09784]
* RASGRF2 (125636853): Ras-specific guanine nucleotide-releasing factor 2 [K12326]
* RASGRP2 (125640235): RAS guanyl-releasing protein 2 [K12361]
* RASGRP3 (125633800): RAS guanyl-releasing protein 3 [K12362]
* RASGRP4 (125628361): RAS guanyl-releasing protein 4 [K12363]
* NTF4 (125628213): neurotrophin 4 [K12457]
* TGFB1 (125628071): transforming growth factor beta-1 proprotein [K13375]
* TGFB2 (125633641): transforming growth factor beta-2 proprotein [K13376]
* TGFB3 (125639078): transforming growth factor beta-3 proprotein isoform X1 [K13377]
* IGF2 (125638657): insulin-like growth factor 2 [K13769]
* 125622500: LOW QUALITY PROTEIN: cytosolic phospholipase A2 gamma-like [K16342; EC 3.1.1.4]
* 125622603: cytosolic phospholipase A2 gamma-like [K16342; EC 3.1.1.4]
* 125629477: LOW QUALITY PROTEIN: cytosolic phospholipase A2 gamma-like [K16342; EC 3.1.1.4]
* 125638443: cytosolic phospholipase A2 epsilon-like [K16342; EC 3.1.1.4]
* 125638717: cytosolic phospholipase A2 epsilon-like [K16342; EC 3.1.1.4]
* 125638718: cytosolic phospholipase A2 epsilon-like [K16342; EC 3.1.1.4]
* PLA2G4B (125638719): cytosolic phospholipase A2 beta [K16342; EC 3.1.1.4]
* PLA2G4F (125638793): cytosolic phospholipase A2 zeta [K16342; EC 3.1.1.4]
* 125638794: cytosolic phospholipase A2 zeta-like [K16342; EC 3.1.1.4]
* 125638809: cytosolic phospholipase A2 epsilon-like [K16342; EC 3.1.1.4]
* 125639120: cytosolic phospholipase A2 epsilon-like [K16342; EC 3.1.1.4]
* PLA2G4A (125641530): cytosolic phospholipase A2 isoform X1 [K16342; EC 3.1.1.4]
* RPS6KA4 (125640620): LOW QUALITY PROTEIN: ribosomal protein S6 kinase alpha-4 [K16510; EC 2.7.11.1]
* 125629104: placenta growth factor [K16859]
* PGF (125637597): placenta growth factor [K16859]
* NFATC3 (125645342): nuclear factor of activated T-cells, cytoplasmic 3 isoform X1 [K17333]
* PDGFB (125629091): platelet-derived growth factor subunit B [K17386]
* MAP3K21 (125633891): mitogen-activated protein kinase kinase kinase 21 isoform X1 [K17534; EC 2.7.11.25]
* DUSP3 (125626894): dual specificity protein phosphatase 3 [K17614; EC 3.1.3.16, 3.1.3.48]
* PTPN5 (125639206): tyrosine-protein phosphatase non-receptor type 5 [K18018; EC 3.1.3.48]
* PTPN7 (125624963): tyrosine-protein phosphatase non-receptor type 7 [K18019; EC 3.1.3.48]
* FGF1 (125641631): fibroblast growth factor 1 [K18496]
* FGF2 (125635468): fibroblast growth factor 2 [K18497]
* DUSP9 (125628038): dual specificity protein phosphatase 9 [K18498; EC 3.1.3.16, 3.1.3.48]
* PRKCB (125643497): protein kinase C beta type isoform X1 [K19662; EC 2.7.11.13]
* PRKCG (125627876): protein kinase C gamma type [K19663; EC 2.7.11.13]
* DUSP10 (125633659): dual specificity protein phosphatase 10 [K20216; EC 3.1.3.16, 3.1.3.48]
* 125639764: dual specificity protein phosphatase 10-like isoform X1 [K20216; EC 3.1.3.16, 3.1.3.48]
* DUSP1 (125641952): dual specificity protein phosphatase 1 [K21278; EC 3.1.3.16, 3.1.3.48]
* DUSP6 (125630116): dual specificity protein phosphatase 6 [K21946; EC 3.1.3.16, 3.1.3.48]
* FGF23 (125630324): fibroblast growth factor 23 [K22428]
* FGF21 (125627909): fibroblast growth factor 21 [K22429]
* FGF19 (125638957): fibroblast growth factor 19 [K22603]
* NRTN (125627275): neurturin [K25414]
* PSPN (125627491): persephin [K25416]
